Organism: Leptosomus discolor. Proteins placed by automatic annotation (unreviewed entries).

Member: cholesterol monooxygenase (side-chain-cleaving) (EC 1.14.15.6). Genes: N330_07935 (A0A091Q1Y5)
  6 reduced [adrenodoxin] + cholesterol + 3 O2 + 6 H(+) = 4-methylpentanal + pregnenolone + 6 oxidized [adrenodoxin] + 4 H2O [RHEA:35739]

Pathway: C21-steroid hormone metabolism (lipid metabolism) in Leptosomus discolor.
